# EPHX2
Organism: Homo sapiens
Evidence: text mining, prediction, high-throughput screens or automatic expansion of pathway diagrams; not curated as such by hand
Identifier: P34913
Protein name: Bifunctional epoxide hydrolase 2

Text-mined or predicted regulation:
Transcription factors without a cited paper, each regulates transcription of EPHX2: E2F4, FOXP1, GATA2, RUNX1 [PAZAR, DoRothEA confidence D]